propanoate fermentation to 2-methylbutanoate in Schizocladia ischiensis
Subsystem of phaeogem Schizocladia ischiensis, a genome-scale metabolic model of Schizocladia ischiensis. It holds 3 reactions and 9 genes.

1. (2S,3S)-3-hydroxy-2-methylbutanoyl-CoA:NAD+ oxidoreductase
   NAD+ + (2S,3S)-3-hydroxy-2-methylbutanoyl-CoA <-> H+ + NADH + 2-methylacetoacetyl-CoA  (cytosol)
   Genes: S_ischiensis_contig37_11347_1

2. Propanoyl-CoA:acetyl-CoA C-acyltransferase
   2-methylacetoacetyl-CoA + CoA <-> propanoyl-CoA + acetyl-CoA  (cytosol)
   Genes: (S_ischiensis_contig19_4966_1) or (S_ischiensis_contig54_15215_1) or (S_ischiensis_contig23_7149_1) or (S_ischiensis_contig14_3169_1) or (S_ischiensis_contig20_6170_1) or (S_ischiensis_contig3_9077_1)

3. 2-methyl branched chain acyl-CoA dehydrogenase
   (2S)-2-methylbutanoyl-CoA + an oxidized electron-transfer flavoprotein + H+ <-> (E)-2-methylcrotonoyl-CoA + a reduced electron-transfer flavoprotein  (cytosol)
   Genes: (S_ischiensis_contig34_10700_1) or (S_ischiensis_contig19_5006_1)

Genes: S_ischiensis_contig37_11347_1, S_ischiensis_contig34_10700_1, S_ischiensis_contig19_5006_1, S_ischiensis_contig19_4966_1, S_ischiensis_contig54_15215_1, S_ischiensis_contig23_7149_1, S_ischiensis_contig14_3169_1, S_ischiensis_contig20_6170_1, S_ischiensis_contig3_9077_1